Organism: Bipolaris zeicola 26-R-13. Proteins placed by automatic annotation (unreviewed entries).

Member: 2-methoxy-6-polyprenyl-1,4-benzoquinol methylase (EC 2.1.1.201). Genes: COQ5 (COCCADRAFT_1615, W6YPZ1)
  a 2-methoxy-6-(all-trans-polyprenyl)benzene-1,4-diol + S-adenosyl-L-methionine = a 5-methoxy-2-methyl-3-(all-trans-polyprenyl)benzene-1,4-diol + S-adenosyl-L-homocysteine + H(+) [RHEA:28286]
Member: 3-demethylubiquinol 3-O-methyltransferase (EC 2.1.1.64); polyprenyldihydroxybenzoate methyltransferase (EC 2.1.1.114). Genes: COQ3 (COCCADRAFT_35964, W6YA19)
  a 3-demethylubiquinol + S-adenosyl-L-methionine = a ubiquinol + S-adenosyl-L-homocysteine + H(+) [RHEA:44380]
  a 3-demethylubiquinone + S-adenosyl-L-methionine = a ubiquinone + S-adenosyl-L-homocysteine [RHEA:81215]
  a 3,4-dihydroxy-5-(all-trans-polyprenyl)benzoate + S-adenosyl-L-methionine = a 4-hydroxy-3-methoxy-5-(all-trans-polyprenyl)benzoate + S-adenosyl-L-homocysteine + H(+) [RHEA:44452]
Member: 4-hydroxybenzoate polyprenyltransferase (EC 2.5.1.39). Genes: COCCADRAFT_4847 (W6Y6V8)
  an all-trans-polyprenyl diphosphate + 4-hydroxybenzoate = a 4-hydroxy-3-(all-trans-polyprenyl)benzoate + diphosphate [RHEA:44504]
Member: 3-demethoxyubiquinol 3-hydroxylase (EC 1.14.99.60). Genes: COQ7 (COCCADRAFT_33258, W6YDD3)
  a 5-methoxy-2-methyl-3-(all-trans-polyprenyl)benzene-1,4-diol + AH2 + O2 = a 3-demethylubiquinol + A + H2O [RHEA:50908]
Member: 4-hydroxy-3-methoxy-5-polyprenylbenzoate decarboxylase (EC 4.1.1.130). Genes: COQ4 (COCCADRAFT_96878, W6YNV8)
  a 4-hydroxy-3-methoxy-5-(all-trans-polyprenyl)benzoate + H(+) = a 2-methoxy-6-(all-trans-polyprenyl)phenol + CO2 [RHEA:81179]
Member: 4-hydroxy-3-polyprenylbenzoate 5-hydroxylase (EC 1.14.15.45); 2-methoxy-6-polyprenylphenol 4-hydroxylase (EC 1.14.15.46). Genes: COQ6 (COCCADRAFT_93821, W6Y8H8)
  a 4-hydroxy-3-(all-trans-polyprenyl)benzoate + 2 reduced [2Fe-2S]-[ferredoxin] + O2 + 2 H(+) = a 3,4-dihydroxy-5-(all-trans-polyprenyl)benzoate + 2 oxidized [2Fe-2S]-[ferredoxin] + H2O [RHEA:81195]
  a 2-methoxy-6-(all-trans-polyprenyl)phenol + 2 reduced [2Fe-2S]-[ferredoxin] + O2 + 2 H(+) = a 2-methoxy-6-(all-trans-polyprenyl)benzene-1,4-diol + 2 oxidized [2Fe-2S]-[ferredoxin] + H2O [RHEA:81183]
Other members. Genes: COCCADRAFT_81428 (W6Z624)

Pathway: ubiquinone biosynthesis (cofactor biosynthesis) in Bipolaris zeicola 26-R-13.
